MapMan bin: Coenzyme metabolism > phylloquinone biosynthesis
Species: Erigeron canadensis
Database: MapMan bin assignment (PLAZA 5.0)
Identifier: 7.14
Parent bin: Coenzyme metabolism
Child terms with annotated genes: Coenzyme metabolism > phylloquinone biosynthesis > salvage phytyl-diphosphate biosynthesis (1); Coenzyme metabolism > phylloquinone biosynthesis > isochorismate synthase (ICS) (1); Coenzyme metabolism > phylloquinone biosynthesis > multifunctional phylloquinone biosynthesis protein (PHYLLO) (1); Coenzyme metabolism > phylloquinone biosynthesis > 2-succinylbenzoate:CoA ligase (MenE) (1); Coenzyme metabolism > phylloquinone biosynthesis > 1,4-dihydroxy-2-naphthoyl-CoA synthase (MenB/DHNS) (1); Coenzyme metabolism > phylloquinone biosynthesis > 1,4-dihydroxy-2-naphthoyl-CoA thioesterase (MenH/DHNAT) (3); Coenzyme metabolism > phylloquinone biosynthesis > 1,4-dihydroxy-2-naphtoate-phytyltransferase (MenA/ABC4) (1); Coenzyme metabolism > phylloquinone biosynthesis > 2-phytyl-1,4-naphthoquinone methyltransferase (MenG) (1)

Coenzyme metabolism > phylloquinone biosynthesis > salvage phytyl-diphosphate biosynthesis (1):
ECA240G3195

Coenzyme metabolism > phylloquinone biosynthesis > isochorismate synthase (ICS) (1):
- ECA247G0496

Coenzyme metabolism > phylloquinone biosynthesis > multifunctional phylloquinone biosynthesis protein (PHYLLO) (1):
ECA234G3211

Coenzyme metabolism > phylloquinone biosynthesis > 2-succinylbenzoate:CoA ligase (MenE) (1):
ECA236G2888

Coenzyme metabolism > phylloquinone biosynthesis > 1,4-dihydroxy-2-naphthoyl-CoA synthase (MenB/DHNS) (1):
ECA233G6025

Coenzyme metabolism > phylloquinone biosynthesis > 1,4-dihydroxy-2-naphthoyl-CoA thioesterase (MenH/DHNAT) (3):
ECA246G4573 ECA246G3505 ECA246G0300

Coenzyme metabolism > phylloquinone biosynthesis > 1,4-dihydroxy-2-naphtoate-phytyltransferase (MenA/ABC4) (1):
ECA234G3624

Coenzyme metabolism > phylloquinone biosynthesis > 2-phytyl-1,4-naphthoquinone methyltransferase (MenG) (1):
- ECA233G4637
